Folate biosynthesis in Iamia majanohamensis DSM 19957

Genome GCF_028532485.1 (Actinomycetota); 6 of 9 orthologous groups present.

- FolE, GTP cyclohydrolase I (COG0302; EC 3.5.4.16): PO878_RS18400 (WP_272735996.1, 211 aa)
- FolB, Dihydroneopterin aldolase (COG1539; EC 4.1.2.25): PO878_RS18375 (WP_272735991.1, 125 aa)
- FolK, 7,8-dihydro-6-hydroxymethylpterin-pyrophosphokinase (COG0801; EC 2.7.6.3): PO878_RS18370 (WP_272735990.1, 174 aa)
- FolP, Dihydropteroate synthase (COG0294; EC 2.5.1.15): PO878_RS18385 (WP_272735993.1, 264 aa), PO878_RS20130 (WP_272736326.1, 303 aa)
- FolC, Folylpolyglutamate synthase/Dihydrofolate synthase (COG0285; EC 6.3.2.12;EC 6.3.2.17): PO878_RS08945 (WP_272738364.1, 435 aa)
- FolA, Dihydrofolate reductase (COG0262; EC 1.5.1.3): PO878_RS00800 (WP_272736781.1, 192 aa), PO878_RS02400 (WP_272737091.1, 200 aa), PO878_RS09490 (WP_272738470.1, 183 aa), PO878_RS13420 (WP_272735022.1, 208 aa), PO878_RS14085 (WP_272735157.1, 183 aa)
Not found in this genome: FolE2 (COG1469), NIF3 (COG0327), PhoA (COG1785)
